Phospholipid metabolism in Leptothrix cholodnii SP-6

Class: Lipid metabolism. Proteins placed by automatic annotation (unreviewed entries).

Member: acyl phosphate:glycerol-3-phosphate acyltransferase (EC 2.3.1.275). Genes: plsY (Lcho_2586, B1Y796)
  an acyl phosphate + sn-glycerol 3-phosphate = a 1-acyl-sn-glycero-3-phosphate + phosphate [RHEA:34075]
Member: phosphate acyltransferase (EC 2.3.1.274). Genes: plsX (Lcho_0612, B1XZP1)
  a fatty acyl-[ACP] + phosphate = an acyl phosphate + holo-[ACP] [RHEA:42292]
